Folate transport and metabolism - Myotis daubentonii (Daubenton's bat)
KEGG pathway mdt04981
Organism: Myotis daubentonii (Daubenton's bat) (Eukaryotes > Animals > Mammals > Chiroptera)
The steps and any description are KEGG's general ones. This genome's genes are matched to them by orthology.
Class: Organismal Systems > Digestive system

Genes:
- DHFR (132233470): dihydrofolate reductase [K00287; EC 1.5.1.3]
- MTHFD1 (132233292): methylenetetrahydrofolate dehydrogenase (NADP+) / methenyltetrahydrofolate cyclohydrolase / formyltetrahydrofolate synthetase [K00288; EC 1.5.1.5, 3.5.4.9, 6.3.4.3]
- BHMT (132233488): betaine-homocysteine S-methyltransferase [K00544; EC 2.1.1.5]
- BHMT2 (132233489): homocysteine S-methyltransferase [K00547; EC 2.1.1.10]
- MTR (132222524): 5-methyltetrahydrofolate--homocysteine methyltransferase [K00548; EC 2.1.1.13]
- TYMS (132239745): thymidylate synthase [K00560; EC 2.1.1.45]
- SHMT1 (132217928): glycine hydroxymethyltransferase [K00600; EC 2.1.2.1]
- SHMT2 (132227797): glycine hydroxymethyltransferase [K00600; EC 2.1.2.1]
- FPGS (132212412): folylpolyglutamate synthase [K01930; EC 6.3.2.17]
- MTHFS (132222975): 5-formyltetrahydrofolate cyclo-ligase [K01934; EC 6.3.3.2]
- 132227358: solute carrier organic anion transporter family, member 1B [K05043]
- ABCC1 (132233119): ATP-binding cassette, subfamily C (CFTR/MRP), member 1 [K05665; EC 7.6.2.3]
- ABCC2 (132214225): ATP-binding cassette, subfamily C (CFTR/MRP), member 2 [K05666]
- ABCC3 (132218818): ATP-binding cassette, subfamily C (CFTR/MRP), member 3 [K05667]
- ABCC5 (132230163): ATP-binding cassette, subfamily C (CFTR/MRP), member 5 [K05668]
- ABCC4 (132228488): ATP-binding cassette, subfamily C (CFTR/MRP), member 4 [K05673]
- SLC22A6 (132241502): MFS transporter, OCT family, solute carrier family 22 (organic anion transporter), member 6 [K08203]
- SLC22A8 (132241497): MFS transporter, OCT family, solute carrier family 22 (organic anion transporter), member 8 [K08205]
- SLCO2B1 (132240792): solute carrier organic anion transporter family, member 2B [K14352]
- FOLH1 (132240687): glutamate carboxypeptidase II (folate hydrolase 1) [K14592; EC 3.4.17.21]
- SLC19A1 (132229979): solute carrier family 19 (folate transporter), member 1 [K14609]
- 132212655: MFS transporter, PCFT/HCP family, solute carrier family 46 (folate transporter), member 1 [K14613]
- SLC46A1 (132218316): MFS transporter, PCFT/HCP family, solute carrier family 46 (folate transporter), member 1 [K14613]
- MTHFR (132231678): methylenetetrahydrofolate reductase (NADPH) [K25004; EC 1.5.1.53]
